L-serine biosynthesis in Gloeophyllum trabeum ATCC 11539

Class: Amino-acid biosynthesis. Proteins placed by automatic annotation (unreviewed entries).

Sub-pathway: L-serine from 3-phospho-D-glycerate
Step 2 of 3: phosphoserine transaminase (EC 2.6.1.52). Genes: GLOTRDRAFT_72333 (S7RU07)
  O-phospho-L-serine + 2-oxoglutarate = 3-phosphooxypyruvate + L-glutamate [RHEA:14329]
